Lateral root initiation

Organism: Fragaria vesca
Source: Plant Reactome R-FVE-9030557; GO: lateral root development (GO:0048527)

Inferred computationally, by protein orthology, from the curated rice pathway; names of forms and residue numbers follow that pathway's proteins.

Parent pathway: Lateral root development

Steps:

Step 1: Ubiquitination and degradation of cis-trans OsIAA11 conformer
Inputs: TIR1:IAA:cis-trans OsIAA11
Location: nucleoplasm
Where:
  TIR1:IAA:cis-trans OsIAA11 = complex of Homologues of TIR1, Ghost homologue of OsIAA11, IAA
  Homologues of TIR1 = any of mrna24947.1-v1.0-hybrid, mrna12066.1-v1.0-hybrid, mrna01376.1-v1.0-hybrid
  IAA = indole-3-acetic acid

Genes (3): mrna01376.1-v1.0-hybrid, mrna12066.1-v1.0-hybrid, mrna24947.1-v1.0-hybrid